A KEGG organism pathway
Organism: Bombus pascuorum (common carder bee) (Eukaryotes > Animals > Insects > Hymenoptera)
Genes are placed on KEGG's reference pathway by orthology. The organism may not use every step.

Genes:
* DNApol-epsilon255 (132909351): DNA polymerase epsilon catalytic subunit 1 isoform X1 [K02324; EC 2.7.7.7]
* DNApol-epsilon58 (132912458): DNA polymerase epsilon subunit 2 [K02325; EC 2.7.7.7]
* Chrac-14 (132916319): DNA polymerase epsilon subunit 3 [K02326; EC 2.7.7.7]
* DNApol-delta (132908903): DNA polymerase delta catalytic subunit isoform X1 [K02327; EC 2.7.7.7]
* 132904646: DNA polymerase delta subunit 2-like [K02328]
* 132916447: DNA polymerase delta subunit 2-like isoform X1 [K02328]
* 132915500: DNA polymerase beta-like isoform X1 [K02330; EC 2.7.7.7, 4.2.99.-]
* tam (132907677): DNA polymerase subunit gamma-1, mitochondrial [K02332; EC 2.7.7.7]
* DNApol-gamma35 (132909015): DNA polymerase subunit gamma-2, mitochondrial [K02333]
* 132916839: DNA polymerase delta subunit 3-like [K03504]
* PolE4 (132905458): DNA polymerase epsilon subunit 4 [K03506; EC 2.7.7.7]
* 132913610: putative 3-methyladenine DNA glycosylase isoform X1 [K03652; EC 3.2.2.21]
* Ogg1 (132912664): N-glycosylase/DNA lyase [K03660; EC 3.2.2.-, 4.2.99.18]
* Fen1 (132914196): flap endonuclease 1 isoform X1 [K04799; EC 3.1.-.-]
* PCNA (132908530): proliferating cell nuclear antigen [K04802]
* 132905132: poly(ADP-ribose) glycohydrolase-like isoform X1 [K07759; EC 3.2.1.143]
* PNKP (132906762): uncharacterized protein F21D5.5 [K08073; EC 3.1.3.32, 2.7.1.78]
* DNAlig1 (132905563): DNA ligase 1 [K10747; EC 6.5.1.1, 6.5.1.6, 6.5.1.7]
* Gnf1 (132905273): replication factor C subunit 1 [K10754]
* RfC4 (132904834): replication factor C subunit 2 [K10755]
* 132906737: replication factor C subunit 4 [K10755]
* RfC3 (132907392): replication factor C subunit 5 [K10756]
* RfC38 (132913356): replication factor C subunit 3 [K10756]
* Rrp1 (132909198): exodeoxyribonuclease isoform X1 [K10771; EC 3.1.11.2]
* Nthl1 (132904696): endonuclease III-like protein 1 [K10773; EC 3.2.2.-, 4.2.99.18]
* DNAlig3 (132906754): DNA ligase 3 [K10776; EC 6.5.1.1]
* Smug (132912492): single-strand selective monofunctional uracil DNA glycosylase [K10800; EC 3.2.2.-]
* 132905298: high mobility group protein DSP1-like [K10802]
* XRCC1 (132908852): DNA repair protein XRCC1 [K10803]
* gkt (132907687): probable tyrosyl-DNA phosphodiesterase [K10862; EC 3.1.4.-]
* Aptx (132916403): aprataxin isoform X1 [K10863; EC 3.6.1.70, 3.6.1.71, 3.6.1.72]
* 132914350: ADP-ribosylhydrolase ARH3-like isoform X1 [K11687; EC 3.2.1.143]
* Tdg (132908264): probable serine/threonine-protein kinase yakA [K20813; EC 3.2.2.29]
* Parp1 (132916277): poly [ADP-ribose] polymerase isoform X1 [K24070; EC 2.4.2.30]

The pathway described above: Base excision repair - Bombus pascuorum (common carder bee)
KEGG pathway bpas03410
Class: Genetic Information Processing > Replication and repair

Base excision repair (BER) is the predominant DNA damage repair pathway for the processing of small base lesions, derived from oxidation and alkylation damages. BER is normally defined as DNA repair initiated by lesion-specific DNA glycosylases and completed by either of the two sub-pathways: short-patch BER where only one nucleotide is replaced and long-patch BER where 2-13 nucleotides are replaced. Each sub-pathway of BER relies on the formation of protein complexes that assemble at the site of the DNA lesion and facilitate repair in a coordinated fashion. This process of complex formation appears to provide an increase in specificity and efficiency to the BER pathway, thereby facilitating the maintenance of genome integrity by preventing the accumulation of highly toxic repair intermediates.
